# Dioxin degradation - Novosphingobium resinovorum
KEGG pathway nre00621
Organism: Novosphingobium resinovorum (Prokaryotes > Bacteria > Alphaproteobacteria > Novosphingobium)
Derived from the reference map by orthology, which does not show that the pathway is active here.
Class: Metabolism > Xenobiotics biodegradation and metabolism

[Reactions]
  2-Hydroxy-2,4-pentadienoate => 4-Hydroxy-2-oxopentanoate. 2-Hydroxy-2,4-pentadienoate + H2O <=> 4-Hydroxy-2-oxopentanoate (R02601, EC 4.2.1.80). Catalysed by 2-keto-4-pentenoate hydratase: BES08_21165, BES08_18615, BES08_15200.
  4-Hydroxy-2-oxopentanoate => Pyruvate + Acetaldehyde. Acetaldehyde + Pyruvate <=> 4-Hydroxy-2-oxopentanoate (R00750, EC 4.1.3.39). Catalysed by 4-hydroxy 2-oxovalerate aldolase: BES08_18605.
  Acetaldehyde => Acetyl-CoA. Acetaldehyde + CoA + NAD+ <=> Acetyl-CoA + NADH + H+ (R00228, EC 1.2.1.10). Catalysed by acetaldehyde dehydrogenase: BES08_18610.
